# Clade-specific metabolism > Brassicaceae > glucosinolate biosynthesis > aliphatic core structure > aldoxime oxidase

Organism: Schrenkiella parvula
Source: MapMan bin assignment (PLAZA 5.0)

Genes assigned to this bin (2):
- Sp7g11550
- Sp7g11560

Identifier: 30.1.1.5.2
Parent bin: Clade-specific metabolism > Brassicaceae > glucosinolate biosynthesis > aliphatic core structure
